Cysteine biosynthesis in Isoalcanivorax pacificus W11-5

Genome GCF_000299335.2 (Gammaproteobacteria); 7 of 8 orthologous groups present.

- CysN, Sulfate adenylyltransferase large subunit (COG2895; EC 2.7.7.4): S7S_RS10510 (WP_008735156.1, 555 aa)
- CysC, Adenylylsulfate kinase (COG0529; EC 2.7.1.25): S7S_RS10570 (WP_008735142.1, 212 aa)
- CysH, Phosphoadenylyl sulfate (PAPS) reductase (COG0175; EC 1.8.4.8): S7S_RS09670 (WP_008735517.1, 241 aa), S7S_RS10515 (WP_008735154.1, 304 aa)
- CysJ, Sulfite reductase alpha subunit (flavoprotein) (COG0369; EC 1.8.1.2): S7S_RS05965 (WP_008737959.1, 470 aa)
- CysI, Sulfite reductase beta subunit (hemoprotein) (COG0155; EC 1.8.1.2): S7S_RS09820 (WP_008735453.1, 553 aa)
- CysE, Serine acetyltransferase (COG1045; EC 2.3.1.30): S7S_RS03660 (WP_008738199.1, 259 aa)
- CysK, Cysteine synthase (COG0031; EC 2.5.1.47): S7S_RS12440 (WP_008738800.1, 301 aa)
Not found in this genome: MET3 (COG2046)
